Organism: Ploceus nigricollis. Proteins placed by automatic annotation (unreviewed entries).

Member: 3-hydroxyisobutyryl-CoA hydrolase (EC 3.1.2.4). Genes: Hibch (PLONIG_R07691, A0A7L0Y7C0)
  3-hydroxy-2-methylpropanoyl-CoA + H2O = 3-hydroxy-2-methylpropanoate + CoA + H(+) [RHEA:20888]

Pathway: L-valine degradation (amino-acid degradation) in Ploceus nigricollis.
